3-deoxy-D-manno-octulosonate biosynthesis in Parvularcula mediterranea

Class: Carbohydrate biosynthesis. Proteins placed by automatic annotation (unreviewed entries).

Sub-pathway: 3-deoxy-D-manno-octulosonate from D-ribulose 5-phosphate
Step 2 of 3: 3-deoxy-8-phosphooctulonate synthase (EC 2.5.1.55). Genes: HK107_00500 (A0A7Y3RIN4), kdsA (HK107_10545, A0A7Y3RME5)
  D-arabinose 5-phosphate + phosphoenolpyruvate + H2O = 3-deoxy-alpha-D-manno-2-octulosonate-8-phosphate + phosphate [RHEA:14053]
